RNA processing > organelle machinery > pre-mRNA splicing > plastidial RNA splicing > splicing factor (CFM3)
Petunia axillaris, MapMan bin assignment (PLAZA 5.0)

Identifier: 16.11.4.1.3
Parent bin: RNA processing > organelle machinery > pre-mRNA splicing > plastidial RNA splicing

Genes assigned to this bin (1):
- Peaxi162Scf00813g00124
